A KEGG organism pathway
Organism: Demequina capsici (Prokaryotes > Bacteria > Actinomycetota > Demequina)
The steps and any description are KEGG's general ones. This genome's genes are matched to them by orthology.

Reaction sequence 1:
Step 1: Sulfate <=> Adenylyl sulfate. ATP + Sulfate <=> Diphosphate + Adenylyl sulfate (R00529, EC 2.7.7.4). Catalysed by bifunctional enzyme CysN/CysC: cysN (RN607_13340); sulfate adenylyltransferase subunit 2: cysD (RN607_13335).
Step 2: Adenylyl sulfate => 3'-Phosphoadenylyl sulfate. ATP + Adenylyl sulfate <=> ADP + 3'-Phosphoadenylyl sulfate (R00509, EC 2.7.1.25). Catalysed by bifunctional enzyme CysN/CysC: cysN.
Step 3: 3'-Phosphoadenylyl sulfate => Sulfite. Thioredoxin + 3'-Phosphoadenylyl sulfate <=> Thioredoxin disulfide + Sulfite + Adenosine 3',5'-bisphosphate (R02021, EC 1.8.4.8). Catalysed by phosphoadenosine phosphosulfate reductase: RN607_12380.
Step 4: Sulfite <=> Hydrogen sulfide. Hydrogen sulfide + 6 Oxidized ferredoxin + 3 H2O <=> Sulfite + 6 Reduced ferredoxin + 6 H+ (R00859, EC 1.8.7.1). Catalysed by sulfite reductase (ferredoxin): RN607_12375.

Reaction sequence 2:
Step 1: L-Serine => O-Acetyl-L-serine. L-Serine + Acetyl-CoA <=> O-Acetyl-L-serine + CoA (R00586, EC 2.3.1.30). Catalysed by serine O-acetyltransferase: epsC (RN607_09600).
Step 2: O-Acetyl-L-serine + Hydrogen sulfide => L-Cysteine. O-Acetyl-L-serine + Hydrogen sulfide <=> L-Cysteine + Acetate (R00897, EC 2.5.1.47). Catalysed by cysteine synthase: RN607_05690, cysK (RN607_09595).

Further reactions:
- 3'-Phosphoadenylyl sulfate => Adenylyl sulfate. 3'-Phosphoadenylyl sulfate + H2O <=> Adenylyl sulfate + Orthophosphate (R00508, EC 3.1.3.7). Catalysed by 3'(2'), 5'-bisphosphate nucleotidase: RN607_13330.
- O-Succinyl-L-homoserine + Hydrogen sulfide => Succinate + L-Homocysteine. O-Succinyl-L-homoserine + Hydrogen sulfide <=> L-Homocysteine + Succinate (R01288, EC 2.5.1.-). Catalysed by O-succinylhomoserine sulfhydrylase: metZ (RN607_01105).
- Hydrogen sulfide => Polysulfide. n Hydrogen sulfide + n Quinone <=> Polysulfide + n Hydroquinone (R10152, EC 1.8.5.4). Catalysed by sulfide:quinone oxidoreductase: RN607_09425.
- Thiosulfate => Sulfite. Thiosulfate + Cyanide ion <=> Sulfite + Thiocyanate (R01931, EC 2.8.1.1). Catalysed by thiosulfate/3-mercaptopyruvate sulfurtransferase: RN607_09070.
- L-Homoserine => O-Succinyl-L-homoserine. Succinyl-CoA + L-Homoserine <=> CoA + O-Succinyl-L-homoserine (R01777, EC 2.3.1.46). Catalysed by homoserine O-acetyltransferase/O-succinyltransferase: RN607_02070, RN607_02110.
- Alkanesulfonate => Sulfite. Alkanesulfonate + Reduced FMN + Oxygen <=> Aldehyde + FMN + Sulfite + H2O (R07210, EC 1.14.14.5). Catalysed by FMN reductase: RN607_04670.
- Methanesulfonic acid => Sulfite. Methanesulfonic acid + Reduced FMN + Oxygen <=> FMN + Sulfite + H2O + Formaldehyde (R10206, EC 1.14.14.34, 1.14.14.5). Catalysed by FMN reductase: RN607_04670.

Other genes on the map:
- RN607_05595: ABC transporter substrate-binding protein [K15553]
- RN607_05600: ABC transporter permease subunit [K15554]

This pathway is Sulfur metabolism - Demequina capsici.
KEGG pathway dcp00920
Class: Metabolism > Energy metabolism

Modules complete in this genome:
- Cysteine biosynthesis, serine => cysteine (M00021)
- Assimilatory sulfate reduction, sulfate => H2S (M00176)
